Arginine and proline metabolism in Escherichia vulneris NBRC 102420
Subsystem of EMBL GEMs Escherichia vulneris NBRC 102420, a genome-scale metabolic model of Escherichia vulneris NBRC 102420. It holds 42 reactions and 44 genes.
The model file names no subsystems; reactions are grouped by the subsystem or pathway that their identifiers have in BiGG, VMH, KEGG or MetaCyc, so a group may be only a fragment of its pathway.

1. Acetylornithine deacetylase, EC 3.5.1.16
   N2-Acetyl-L-ornithine + H2O => Acetate + Ornithine  (cytosol)
   Genes: WP_042391120.1 or WP_042394647.1

2. Ornithine carbamoyltransferase, EC 2.1.3.3
   Carbamoyl phosphate + Ornithine <=> L-Citrulline + H+ + Phosphate  (cytosol)
   Genes: WP_042388374.1

3. Argininosuccinate synthase, EC 6.3.4.5
   L-Aspartate + ATP + L-Citrulline => AMP + N(omega)-(L-Arginino)succinate + H+ + Diphosphate  (cytosol)
   Genes: argG [WP_042390140_1] or WP_042394656.1

4. Argininosuccinate lyase, EC 4.3.2.1
   N(omega)-(L-Arginino)succinate <=> L-Arginine + Fumarate  (cytosol)
   Genes: argG [WP_042390140_1] or WP_042394656.1

5. Arginine decarboxylase, EC 4.1.1.19
   L-Arginine + H+ => Agmatine + CO2  (cytosol)
   Genes: WP_072015168.1

6. Agmatinase, EC 3.5.3.11
   Agmatine + H2O => Putrescine + Urea  (cytosol)
   Genes: WP_042388088.1

7. Putrescine Transaminase, EC 2.6.1.82
   2-Oxoglutarate + Putrescine => 4-Aminobutanal + L-Glutamate  (cytosol)
   Genes: WP_077776499.1

8. Aminobutyraldehyde dehydrogenase, EC 1.2.1.3
   4-Aminobutanal + H2O + NAD+ => 4-Aminobutanoate + 2 H+ + NADH  (cytosol)
   Genes: WP_042390943.1

9. 4-aminobutyrate transaminase, EC 2.6.1.19
   4-Aminobutanoate + 2-Oxoglutarate => L-Glutamate + Succinic semialdehyde  (cytosol)
   Genes: WP_042393214.1

10. N-acetylglutamate synthase, EC 2.3.1.1
   Acetyl-CoA + L-Glutamate => N-Acetyl-L-glutamate + CoA + H+  (cytosol)
   Genes: argA [WP_042387905_1] or WP_042394473.1

11. Acetylglutamate kinase, EC 2.7.2.8
   N-Acetyl-L-glutamate + ATP => N-Acetyl-L-glutamyl 5-phosphate + ADP  (cytosol)
   Genes: WP_042394653.1

12. N-acetyl-g-glutamyl-phosphate reductase, EC 1.2.1.38
   N-Acetyl-L-glutamate 5-semialdehyde + NADP+ + Phosphate <=> N-Acetyl-L-glutamyl 5-phosphate + H+ + NADPH  (cytosol)
   Genes: WP_042394650.1

13. Acetylornithine transaminase, EC 2.6.1.11
   N2-Acetyl-L-ornithine + 2-Oxoglutarate <=> N-Acetyl-L-glutamate 5-semialdehyde + L-Glutamate  (cytosol)
   Genes: WP_042392974.1 or WP_042393080.1

14. N-acetylornithine deacetylase
   N-Acetyl-L-glutamate 5-semialdehyde + H2O => Acetate + L-Glutamate 5-semialdehyde  (cytosol)
   Genes: WP_042391120.1 or WP_042394647.1

15. L-glutamate 5-semialdehyde dehydratase (spontaneous)
   L-Glutamate 5-semialdehyde => 1-Pyrroline-5-carboxylate + H+ + H2O  (cytosol)
   Genes: none (spontaneous)

16. 1-pyrroline-5-carboxylate dehydrogenase, EC 1.5.1.12
   1-Pyrroline-5-carboxylate + 2 H2O + NAD+ => L-Glutamate + H+ + NADH  (cytosol)
   Genes: WP_042392605.1

17. Glutamate 5-kinase, EC 2.7.2.11
   ATP + L-Glutamate => ADP + L-Glutamate 5-phosphate  (cytosol)
   Genes: WP_042395298.1

18. Glutamate-5-semialdehyde dehydrogenase, EC 1.2.1.41
   L-Glutamate 5-phosphate + H+ + NADPH => L-Glutamate 5-semialdehyde + NADP+ + Phosphate  (cytosol)
   Genes: WP_042395295.1

19. 2-keto-4-methylthiobutyrate transamination, EC 2.6.1.5, 2.6.1.57
   L-Glutamate + 2-keto-4-methylthiobutyrate => 2-Oxoglutarate + L-Methionine  (cytosol)
   Genes: WP_042388847.1 or WP_042395428.1

20. Ornithine transaminase, EC 2.6.1.13
   2-Oxoglutarate + Ornithine => L-Glutamate + L-Glutamate 5-semialdehyde  (cytosol)
   Genes: WP_077776499.1

21. Succinylornithine transaminase, EC 2.6.1.81
   2-Oxoglutarate + N2-Succinyl-L-ornithine => L-Glutamate + N2-Succinyl-L-glutamate 5-semialdehyde  (cytosol)
   Genes: WP_042392974.1 or WP_042392984.1 or WP_042393080.1

22. Succinylglutamic semialdehyde dehydrogenase, EC 1.2.1.71
   H2O + NAD+ + N2-Succinyl-L-glutamate 5-semialdehyde => 2 H+ + NADH + N2-Succinyl-L-glutamate  (cytosol)
   Genes: WP_042392980.1

23. Succinylglutamate desuccinylase, EC 3.5.1.96
   H2O + N2-Succinyl-L-glutamate => L-Glutamate + Succinate  (cytosol)
   Genes: WP_042392987.1

24. Pyrroline-5-carboxylate reductase, EC 1.5.1.2
   1-Pyrroline-5-carboxylate + 2 H+ + NADPH => NADP+ + L-Proline  (cytosol)
   Genes: WP_042391549.1

25. Proline dehydrogenase, EC 1.5.99.8
   FAD + L-Proline => 1-Pyrroline-5-carboxylate + FADH2 + H+  (cytosol)
   Genes: WP_042392605.1

26. Succinate-semialdehyde dehydrogenase (NAD), EC 1.2.1.24
   H2O + NAD+ + Succinic semialdehyde => 2 H+ + NADH + Succinate  (cytosol)
   Genes: WP_042388306.1 or WP_042390023.1 or WP_042395103.1

27. Succinate-semialdehyde dehydrogenase (NADP), EC 1.2.1.79
   H2O + NADP+ + Succinic semialdehyde => 2 H+ + NADPH + Succinate  (cytosol)
   Genes: WP_042388306.1 or WP_042390023.1 or WP_042395103.1

28. Spermidine synthase, EC 2.5.1.16
   S-Adenosylmethioninamine + Putrescine => 5-Methylthioadenosine + H+ + Spermidine  (cytosol)
   Genes: WP_042390549.1

29. Methylthioadenosine nucleosidase, EC 3.2.2.9
   5-Methylthioadenosine + H2O => 5-Methylthio-D-ribose + Adenine  (cytosol)
   Genes: mtnN [WP_042390597_1]

30. 5-methylthioribose kinase, EC 2.7.1.100
   5-Methylthio-D-ribose + ATP => ADP + H+ + 5-Methylthio-5-deoxy-D-ribose 1-phosphate  (cytosol)
   Genes: WP_042391991.1

31. 5-methylthioribose-1-phosphate isomerase, EC 5.3.1.23
   5-Methylthio-5-deoxy-D-ribose 1-phosphate <=> 5-Methylthio-5-deoxy-D-ribulose 1-phosphate  (cytosol)
   Genes: WP_042391994.1

32. 5-Methylthio-5-deoxy-D-ribulose 1-phosphate dehydratase, EC 4.2.1.109
   5-Methylthio-5-deoxy-D-ribulose 1-phosphate => H2O + 2,3-diketo-5-methylthio-1-phosphopentane  (cytosol)
   Genes: WP_042392001.1

33. 2,3-diketo-5-methylthio-1-phosphopentane degradation reaction
   3 H2O + 2 NAD+ + 2,3-diketo-5-methylthio-1-phosphopentane => Formate + 4 H+ + 2 NADH + Phosphate + 2-keto-4-methylthiobutyrate  (cytosol)

34. Glutathionylspermidine synthetase, EC 6.3.1.8, 6.3.1.9
   ATP + Reduced glutathione + Spermidine => ADP + Glutathionylspermidine + H+ + Phosphate  (cytosol)
   Genes: WP_042390311.1

35. Glutathionylspermidine amidase, EC 3.5.1.-, 3.5.1.78
   Glutathionylspermidine + H2O => Reduced glutathione + Spermidine  (cytosol)
   Genes: WP_042390311.1

36. Arginine succinyltransferase, EC 2.3.1.109
   L-Arginine + Succinyl-CoA => CoA + H+ + N2-Succinyl-L-arginine  (cytosol)
   Genes: WP_042392977.1

37. Succinylarginine dihydrolase, EC 3.5.3.23
   2 H+ + 2 H2O + N2-Succinyl-L-arginine => CO2 + 2 Ammonium + N2-Succinyl-L-ornithine  (cytosol)
   Genes: WP_042392974.1 or WP_042392984.1

38. Ornithine Decarboxylase, EC 4.1.1.17
   H+ + Ornithine => CO2 + Putrescine  (cytosol)
   Genes: WP_042390383.1 or WP_042392106.1

39. Adenosylmethionine decarboxylase, EC 4.1.1.50
   S-Adenosyl-L-methionine + H+ => S-Adenosylmethioninamine + CO2  (cytosol)
   Genes: speD [WP_042390548_1]

40. Aminopeptidase (pro-gly)
   H2O + L-Prolinylglycine => Glycine + L-Proline  (cytosol)
   Genes: pepA [WP_042388360_1] or WP_042389053.1 or pepN [WP_042392460_1] or WP_042395313.1

41. Arginine decarboxylase, EC 4.1.1.19
   L-Arginine + H+ => Agmatine + CO2  (periplasm)
   Genes: WP_072015168.1

42. Carbamoyl-phosphate synthase (glutamine-hydrolysing), EC 6.3.5.5
   2 ATP + L-Glutamine + H2O + Bicarbonate => 2 ADP + Carbamoyl phosphate + L-Glutamate + 2 H+ + Phosphate  (cytosol)
   Genes: carB [WP_042388161_1] or carA [WP_042388163_1] or (carB [WP_042388161_1] and carA [WP_042388163_1])